Organism: Malus domestica
Source: MapMan bin assignment (PLAZA 5.0)

Genes assigned to this bin (2):
- MD05G1311300
- MD10G1290300

MapMan bin: Multi-process regulation > Programmed Cell Death (PCD) system > PCD regulatory protein (NSL1)
Identifier: 27.2.12
Parent bin: Multi-process regulation > Programmed Cell Death (PCD) system
